Dimethylallyl diphosphate biosynthesis in Mycobacterium nonchromogenicum

Class: Isoprenoid biosynthesis. Proteins placed by automatic annotation (unreviewed entries).

Sub-pathway: dimethylallyl diphosphate from (2E)-4-hydroxy-3-methylbutenyl diphosphate
Step 1 of 1: 4-hydroxy-3-methylbut-2-enyl diphosphate reductase (EC 1.17.7.4). Genes: ispH (AWC18_16575, A0A1X1Z405)
  isopentenyl diphosphate + 2 oxidized [2Fe-2S]-[ferredoxin] + H2O = (2E)-4-hydroxy-3-methylbut-2-enyl diphosphate + 2 reduced [2Fe-2S]-[ferredoxin] + 2 H(+) [RHEA:24488]
  dimethylallyl diphosphate + 2 oxidized [2Fe-2S]-[ferredoxin] + H2O = (2E)-4-hydroxy-3-methylbut-2-enyl diphosphate + 2 reduced [2Fe-2S]-[ferredoxin] + 2 H(+) [RHEA:24825]
